MapMan bin: Nucleotide metabolism > purines
Species: Medicago truncatula
Database: MapMan bin assignment (PLAZA 5.0)
Identifier: 6.1
Parent bin: Nucleotide metabolism
Child terms with annotated genes: Nucleotide metabolism > purines > ribonucleotide (RN) anabolism (15); Nucleotide metabolism > purines > GMP biosynthesis (8); Nucleotide metabolism > purines > salvage pathway (7); Nucleotide metabolism > purines > phosphotransfers (8); Nucleotide metabolism > purines > catabolism (18); Nucleotide metabolism > purines > extracellular ATP (18)

Nucleotide metabolism > purines > ribonucleotide (RN) anabolism (15):
- Medtr1g007170
- Medtr1g080500
- Medtr3g013710
- Medtr3g117590
- Medtr4g072110
- Medtr5g025310
- Medtr5g065270
- Medtr5g081750
- Medtr5g093890
- Medtr5g095820
- Medtr6g011360
- Medtr7g092260
- Medtr7g092860
- Medtr8g093860
- Medtr8g100045

Nucleotide metabolism > purines > GMP biosynthesis (8):
Medtr1493s0010 Medtr2g022780 Medtr4g016980 Medtr4g131840 Medtr7g085560 Medtr8g098325 Medtr8g469540 Medtr8g469750

Nucleotide metabolism > purines > salvage pathway (7):
Medtr1g064060, Medtr1g097460, Medtr3g103010, Medtr3g106780, Medtr4g101460, Medtr4g461070, Medtr5g012210

Nucleotide metabolism > purines > phosphotransfers (8):
- Medtr4g103800
- Medtr7g092020
- Medtr0374s0010
- Medtr7g100530
- Medtr2g461290
- Medtr1g067050
- Medtr2g021320
- Medtr4g035170

Nucleotide metabolism > purines > catabolism (18):
- Medtr1g022260
- Medtr1g039400
- Medtr1g039410
- Medtr1g048370
- Medtr1g075320
- Medtr1g081420
- Medtr1g081450
- Medtr1g081550
- Medtr2g013060
- Medtr2g035405
- Medtr2g045280
- Medtr2g098030
- Medtr3g111870
- Medtr4g099290
- Medtr4g124190
- Medtr5g082530
- Medtr7g104270
- Medtr8g010550

Nucleotide metabolism > purines > extracellular ATP (18):
- Medtr4g118570
- Medtr1g071120
- Medtr4g118590
- Medtr3g104500
- Medtr7g072600
- Medtr5g040710
- Medtr2g020750
- Medtr3g075120
- Medtr0008s0130
- Medtr3g094320
- Medtr2g047968
- Medtr2g089520
- Medtr2g011580
- Medtr0008s0170
- Medtr8g007285
- Medtr2g011600
- Medtr2g020760
- Medtr4g050990
